EMBL GEMs Mycobacterium longobardum DSM 45394: Redox Metabolism
Organism: Mycobacterium longobardum DSM 45394
8 reactions and 11 genes.
The model file names no subsystems; reactions are grouped by the subsystem or pathway that their identifiers have in BiGG, VMH, KEGG or MetaCyc, so a group may be only a fragment of its pathway.

1. Aldehyde dehydrogenase  formaldehyde  NAD, EC 1.2.1.46
   Formaldehyde + H2O + NAD+ => Formate + 2 H+ + NADH  (cytosol)
   Genes: WP_085263249.1 or WP_085263945.1 or WP_085264447.1 or WP_085265640.1

2. FORMCOAL
   ATP + CoA + Formate => AMP + Formyl-CoA + Diphosphate  (cytosol)

3. Formyl coa hydrolase, EC 3.1.2.10
   Formyl-CoA + H2O => CoA + Formate + H+  (cytosol)
   Genes: WP_085263712.1

4. BMNMSHS
   Mycothiol (reduced) + Bimane => 2 H+ + Bimane conjugated mycothiol (mtb)  (cytosol)

5. Cys-1D-myo-inositol 2-deoxy-D-glucopyranoside synthase
   ATP + L-Cysteine + 1D-myo-inositol 2-deoxy-D-glucopyranoside => AMP + 2 H+ + Diphosphate + Cys-1D-myo-inositol 2-deoxy-D-glucopyranoside  (cytosol)
   Genes: WP_085264073.1

6. CYTBD2
   2 H+ [cytosol] + Menaquinol 8 [cytosol] + 0.5 O2 [cytosol] => H2O [cytosol] + Menaquinone 8 [cytosol] + 2 H+ [extracellular space]
   Genes: WP_085265143.1 and WP_085265144.1 and WP_085265145.1 and WP_085265146.1

7. MYCTR
   NADP+ + 2 Mycothiol (reduced) <=> H+ + NADPH + Mycothiol (oxidized - dimer)  (cytosol)
   Genes: WP_085266650.1

8. MYCTR2
   Oxidized glutathione + 2 Mycothiol (reduced) <=> 2 Reduced glutathione + Mycothiol (oxidized - dimer)  (cytosol)
   Genes: WP_085266650.1

Genes: WP_085263249.1, WP_085263945.1, WP_085264447.1, WP_085265640.1, WP_085264073.1, WP_085265143.1, WP_085265144.1, WP_085265145.1, WP_085265146.1, WP_085263712.1, WP_085266650.1